A KEGG organism pathway
Organism: Megamonas funiformis (Prokaryotes > Bacteria > other Bacillota > Megamonas)
The steps and any description are KEGG's general ones. This genome's genes are matched to them by orthology.

[Interactions and regulation (reference wiring, genes placed by orthology)]
  GXM21_08850 [penP] inhibits beta-Lactam antibiotics.
  beta-Lactam antibiotics inhibits GXM21_08580 [mrcA], mrdA and the complex of GXM21_10985 [acrB] + GXM21_02490 [tolC].
  beta-Lactam antibiotics indirectly activates GXM21_08855 [oppA] group (GXM21_08855 [oppA], GXM21_04360 [oppB], GXM21_04365 [oppC], GXM21_04370 [oppD], GXM21_04375 [oppF]).
  beta-Lactam antibiotics activates GXM21_07695 [blaR1].
  GXM21_03130 [bla2] inhibits beta-Lactam antibiotics.

[Genes]
  GXM21_08855: peptide ABC transporter substrate-binding protein [K15580]
  GXM21_04360: ABC transporter permease [K15581]
  GXM21_04365: ABC transporter permease [K15582]
  GXM21_04370: ABC transporter ATP-binding protein [K15583]
  GXM21_04375: ATP-binding cassette domain-containing protein [K10823]
  GXM21_07695: class D beta-lactamase [K02172]
  GXM21_08850: serine hydrolase [K17836; EC 3.5.2.6]
  GXM21_10985: multidrug efflux RND transporter permease subunit [K18138]
  GXM21_02490: TolC family protein [K12340]
  GXM21_08580: penicillin-binding protein 1A [K05366; EC 2.4.99.28, 3.4.16.4]
  mrdA (GXM21_09370): penicillin-binding protein 2 [K05515; EC 3.4.16.4]
  GXM21_03130: MBL fold metallo-hydrolase [K17837; EC 3.5.2.6]

Name of this pathway: beta-Lactam resistance - Megamonas funiformis
KEGG pathway mfun01501
Class: Human Diseases > Drug resistance: antimicrobial
